Endocytosis - Ogataea parapolymorpha
KEGG pathway opa04144
Organism: Ogataea parapolymorpha (Eukaryotes > Fungi > Ascomycetes > Pichiomycetes)
Projected from a reference pathway through KEGG orthologs, so not all of it need apply to this organism.
Class: Cellular Processes > Transport and catabolism

Endocytosis is a mechanism for cells to remove ligands, nutrients, and plasma membrane (PM) proteins, and lipids from the cell surface, bringing them into the cell interior. Transmembrane proteins entering through clathrin-dependent endocytosis (CDE) have sequences in their cytoplasmic domains that bind to the APs (adaptor-related protein complexes) and enable their rapid removal from the PM. In addition to APs and clathrin, there are numerous accessory proteins including dynamin. Depending on the various proteins that enter the endosome membrane, these cargoes are sorted to distinct destinations. Some cargoes, such as nutrient receptors, are recycled back to the PM. Ubiquitylated membrane proteins, such as activated growth-factor receptors, are sorted into intraluminal vesicles and eventually end up in the lysosome lumen via multivesicular endosomes (MVEs). There are distinct mechanisms of clathrin-independent endocytosis (CIE) depending upon the cargo and the cell type.

## Interactions and regulation (reference wiring, genes placed by orthology)
* Key: -> activation, -| inhibition, => induced expression, =| repressed expression, --- binding, -+- dissociation, ..> indirect effect, -/- lost interaction, ... state change.
* HPODL_03647 [CHMP7] --- HPODL_00740 [CHMP4A_B]
* HPODL_00740 [CHMP4A_B] --- HPODL_00432 [PDCD6IP]
* HPODL_05137 [CHMP1] --- the complex of HPODL_01182 [VPS4] + HPODL_04398 [VTA1]; HPODL_03292 [CHMP2A]
* HPODL_01182 [VPS4] --- HPODL_04398 [VTA1]
* HPODL_00971 [HGS] --- HPODL_01934 [STAM]

## Genes
* HPODL_02540: ADP-ribosylation factor 6 [K07941]
* HPODL_02900: phosphatidylinositol 4-phosphate 5-kinase MSS4 [K00889; EC 2.7.1.68]
* HPODL_02455: Phospholipase D, catalyzes the hydrolysis of phosphatidylcholine [K01115; EC 3.1.4.4]
* HPODL_00829: Clathrin heavy chain [K04646]
* HPODL_04273: AP-2 complex subunit alpha [K11824]
* HPODL_04561: putative beta-adaptin (clathrin assembly protein complex 2 large beta chain) [K11825]
* HPODL_00028: AP-1 complex subunit mu-1 [K11826]
* HPODL_01074: Small subunit of the clathrin-associated adaptor complex AP-2 [K11827]
* HPODL_00269: hypothetical protein [K12562]
* HPODL_00423: Reduced viability upon starvation protein 167 [K12562]
* HPODL_01133: Actin-associated protein [K12562]
* HPODL_05219: hypothetical protein [K12471]
* HPODL_00638: hypothetical protein [K12471]
* HPODL_04747: putative epsin [K12471]
* HPODL_04107: putative calcium-binding protein [K12472]
* HPODL_01282: E3 ubiquitin-protein ligase pub1 [K10591; EC 2.3.2.26]
* HPODL_03580: Proline-rich protein LAS17 [K23612]
* HPODL_03081: Actin-related protein 2 [K17260]
* HPODL_02009: Actin-related protein 3 [K18584]
* HPODL_03807: Actin-related protein 2/3 complex subunit 1 [K05757]
* HPODL_04461: Actin-related protein 2/3 complex subunit 2 [K05758]
* HPODL_00263: Actin-related protein 2/3 complex subunit 3 [K05756]
* HPODL_04470: Actin-related protein 2/3 complex subunit 4 [K05755]
* HPODL_05196: hypothetical protein [K05754]
* HPODL_02193: Heat shock protein 70 2 [K03283]
* HPODL_02202: Heat shock protein SSB1 [K03283]
* HPODL_02450: Heat shock protein 70 1 [K03283]
* HPODL_01854: F-actin-capping protein subunit alpha [K10364]
* HPODL_05298: F-actin-capping protein subunit beta [K10365]
* HPODL_00996: Vacuolar protein sorting-associated protein 29 [K18467]
* HPODL_05258: Vacuolar protein sorting-associated protein 26 [K18466]
* HPODL_01941: Endosomal subunit of membrane-associated retromer complex required for retrograde transport [K18468]
* HPODL_02530: Sorting nexin-3 [K17918]
* HPODL_03349: ubiquitin carboxyl-terminal hydrolase 8 [K11839; EC 3.4.19.12]
* HPODL_00275: STAM-binding protein [K11866; EC 3.4.19.12]
* HPODL_03870: Ras-related protein Rab7 [K07897; EC 3.6.5.2]
* HPODL_04813: GTPase [K07897; EC 3.6.5.2]
* HPODL_00971: Vacuolar protein sorting-associated protein 27 [K12182]
* HPODL_01934: Class E vacuolar protein-sorting machinery protein HSE1 [K04705]
* HPODL_04070: ESCRT-I complex subunit TSG101 [K12183]
* HPODL_04467: hypothetical protein [K12188]
* HPODL_04028: Vacuolar protein-sorting-associated protein 36 [K12190]
* HPODL_01416: hypothetical protein [K12189]
* HPODL_03416: myristoylated subunit of escrtiii [K12195]
* HPODL_00740: Vacuolar-sorting protein SNF7 [K12194]
* HPODL_04912: VPS24 involved in secretion [K12193]
* HPODL_03292: class E vacuolar-protein sorting and endocytosis factor [K12191]
* HPODL_03647: hypothetical protein [K15053]
* HPODL_01182: Vacuolar protein sorting-associated protein 4 [K12196]
* HPODL_04398: hypothetical protein [K12199]
* HPODL_05137: Vacuolar protein-sorting-associated protein 46 [K12197]
* HPODL_00432: pH-response regulator protein palA/RIM20 [K12200]
* HPODL_01860: sorting nexin 3 [K17917]
* HPODL_04158: GTP-binding protein RHO1 [K04513]
* HPODL_03673: GTP-binding protein RHO1 [K04513]
* HPODL_03654: GTP-binding protein ypt5 [K07889]
* HPODL_02208: Vacuolar protein sorting-associated protein 21 [K07889]
* HPODL_01865: Protein of the Sec1p/Munc-18 family, essential for vacuolar protein sorting [K12479]
* HPODL_01247: Sorting nexin-4 [K17919]
* HPODL_00120: Ras-related protein SEC4 [K07901]
* HPODL_03098: GTP-binding protein YPT31/YPT8 [K07905]
* HPODL_00616: kinesin heavy chain [K10396; EC 5.6.1.3]
* HPODL_00427: Cell division control protein 42 [K04393]
* HPODL_04380: ultradian oscillation regulator [K12486]
* HPODL_04405: ADP-ribosylation factor (ARF) GTPase activating protein (GAP) effector [K12486]
* HPODL_02949: Protein csx2 [K12488]
* HPODL_02044: Zn finger-containing GTPase- Activating Protein for ARF [K12492]
* HPODL_02444: ADP-ribosylation factor GTPase-activating protein GLO3 [K12493]
* HPODL_03984: Protein transport protein SEC7 [K18442]
* HPODL_04699: Guanine nucleotide exchange factor for ADP ribosylation factors (ARFs) [K18443]
* HPODL_04777: ADP-ribosylation factor 1 [K07937]
